A KEGG organism pathway
Organism: Turicibacter sp. H121 (Prokaryotes > Bacteria > other Bacillota > Turicibacter)
Derived from the reference map by orthology, which does not show that the pathway is active here.

Reactions:
* 2,3-Dimethyl-5-phytylquinol <=> gamma-Tocopherol (R07502, EC 5.5.1.24). Catalysed by tocopherol cyclase: AT726_05395.
* 2-Methyl-6-phytylquinol <=> delta-Tocopherol (R07503, EC 5.5.1.24). Catalysed by tocopherol cyclase: AT726_05395.
* 6-Geranylgeranyl-2,3-dimethylbenzene-1,4-diol => gamma-Tocotrienol. gamma-Tocotrienol <=> 6-Geranylgeranyl-2,3-dimethylbenzene-1,4-diol (R10624, EC 5.5.1.24). Catalysed by tocopherol cyclase: AT726_05395.
* 6-Geranylgeranyl-2-methylbenzene-1,4-diol => delta-Tocotrienol. delta-Tocotrienol <=> 6-Geranylgeranyl-2-methylbenzene-1,4-diol (R10623, EC 5.5.1.24). Catalysed by tocopherol cyclase: AT726_05395.
* 4-Hydroxybenzoate + all-trans-Polyprenyl diphosphate => 4-Hydroxy-3-polyprenylbenzoate. all-trans-Polyprenyl diphosphate + 4-Hydroxybenzoate <=> 4-Hydroxy-3-polyprenylbenzoate + Diphosphate (R05000, EC 2.5.1.39). Catalysed by 4-hydroxybenzoate polyprenyltransferase: AT726_04925.
* 1,4-Dihydroxy-2-naphthoate + all-trans-Polyprenyl diphosphate => Demethylmenaquinol. all-trans-Polyprenyl diphosphate + 1,4-Dihydroxy-2-naphthoate <=> Demethylmenaquinol + Diphosphate + CO2 (R10757, EC 2.5.1.74). Catalysed by 1,4-dihydroxy-2-naphthoate polyprenyltransferase: AT726_05330.
* 4-Hydroxy-3-polyprenylbenzoate => 2-Polyprenylphenol. 2-Polyprenylphenol + CO2 <=> 4-Hydroxy-3-polyprenylbenzoate (R04985, EC 4.1.1.98). Catalysed by 4-hydroxy-3-polyprenylbenzoate decarboxylase: AT726_04930; flavin prenyltransferase: AT726_04920.

The pathway described above: Ubiquinone and other terpenoid-quinone biosynthesis - Turicibacter sp. H121
KEGG pathway tur00130
Class: Metabolism > Metabolism of cofactors and vitamins

Ubiquinone (UQ), also called coenzyme Q, and plastoquinone (PQ) are electron carriers in oxidative phosphorylation and photosynthesis, respectively. The quinoid nucleus of ubiquinone is derived from the shikimate pathway; 4-hydroxybenzoate is directly formed from chorismate in bacteria, while it can be formed from either chorismate or tyrosine in yeast. The following biosynthesis of terpenoid moiety involves reactions of prenylation, decarboxylation, and three hydroxylations alternating with three methylations. The order of these reactions are somewhat different between bacteria and yeast. Phylloquinone (vitamin K1), menaquinone (vitamin K2), and tocopherol (vitamin E) are fat-soluble vitamins. Phylloquinone is a compound present in all photosynthetic plants serving as a cofactor for photosystem I-mediated electron transport. Menaquinone is an obligatory component of the electron-transfer pathway in bacteria.
